Organism: Solanum pennellii
Source: SpennelliiCyc enzyme list, placed on PMN pathways by enzyme name (computationally predicted pathway/genome database)

Reactions in order:
1. geranyl diphosphate + 7 3-methylbut-3-en-1-yl diphosphate => all-trans-nonaprenyl diphosphate + 7 diphosphate (EC 2.5.1.84)
   enzyme: solanesyl diphosphate synthase, encoded by Sopen07g030260

Genes (1): Sopen07g030260

Pathway name: nonaprenyl diphosphate biosynthesis I

Identifier: PWY-5805
Synonyms: solanesyl diphosphate biosynthesis; solanesyl pyrophosphate biosynthesis
Pathway class: All-trans Polyprenyl Diphosphate Biosynthesis
Part of: superpathway of plastoquinol biosynthesis
Linked pathways: all-trans-nonaprenyl diphosphate -> demethylmenaquinol-9 biosynthesis; all-trans-nonaprenyl diphosphate -> demethylmenaquinol-9 biosynthesis
Evidence in the reference record: experimental

Summary (from the reference record of this pathway):
Summary from MetaCyc: Isoprenoids are among the most diverse and widely distributed natural compounds. They include both essential products (sterols, quinones, prenylated proteins, chlorophylls) and secondary metabolites (plant terpenoids and hormones) [PMID 15024605]. In this pathway geranyl diphosphate and multiple units of isopentenyl diphosphate (IPP) undergo a series of polymerizations to form a polyisoprenoid chain of nine units, known as all-trans-nonaprenyl diphosphate or solanesyl diphosphate. The sequential addition of isoprenyl units to geranyl diphosphate is performed by polyprenyl diphosphate synthase enzymes such as the Rhodobacter capsulatus enzyme solanesyl diphosphate synthase. Isoprenoid units are added to a maximal length that is determined by the specific enzyme. Most organisms generate polyprenyl chains of predominantly one length. Once completed, the polyprenyl chain is incorporated into other molecules, such as quinones. On the other hand, the enzyme that attaches the polyprenyl chain to the quinone precursor molecule does not have a preference towards a particular length. Thus, the length of the polyprenyl chain in the mature quinone molecule is determined by the predominant polyprenyl diphosphate synthase enzyme of the organism. Quinones with nine isoprenyl units in the side chains are very common. They are the predominant form of plastoquinones, found in green plants and cyanobacteria, and are the major quinones in some large Gram-negative and Gram-positive genera, including the Pseudomonads and the Streptococci. For a review detailing the distribution of polyprenyl chain length in different bacteria, see [PMID 7022156]. Nine-isoprenyl quinones are also found in many animals, including the rat.
